Organism: Halorientalis regularis. Proteins placed by automatic annotation (unreviewed entries).

Sub-pathway: isopentenyl diphosphate from (R)-mevalonate
Step 1 of 3: mevalonate kinase (EC 2.7.1.36). Genes: mvk (SAMN05216218_108155, A0A1G7N2I6)
  (R)-mevalonate + ATP = (R)-5-phosphomevalonate + ADP + H(+) [RHEA:17065]

Pathway: isopentenyl diphosphate biosynthesis via mevalonate pathway (isoprenoid biosynthesis) in Halorientalis regularis.
